Organism: Pedobacter caeni. Proteins placed by automatic annotation (unreviewed entries).

Sub-pathway: L-valine from pyruvate
Step 1 of 4: acetolactate synthase (EC 2.2.1.6). Genes: SAMN04488522_102182 (A0A1M4Z4C4), SAMN04488522_102183 (A0A1M4Z5C9)
  2 pyruvate + H(+) = (2S)-2-acetolactate + CO2 [RHEA:25249]
Step 2 of 4: ketol-acid reductoisomerase (NADP(+)) (EC 1.1.1.86); ketol-acid reductoisomerase [NAD(P)(+)] (EC 1.1.1.383). Genes: ilvC (SAMN04488522_102181, A0A1M4Z4A0)
  (2R)-2,3-dihydroxy-3-methylbutanoate + NADP(+) = (2S)-2-acetolactate + NADPH + H(+) [RHEA:22068]
  (2R,3R)-2,3-dihydroxy-3-methylpentanoate + NADP(+) = (S)-2-ethyl-2-hydroxy-3-oxobutanoate + NADPH + H(+) [RHEA:13493]
Step 3 of 4: dihydroxy-acid dehydratase (EC 4.2.1.9). Genes: ilvD (SAMN04488522_102184, A0A1M4Z5U1)
  (2R,3R)-2,3-dihydroxy-3-methylpentanoate = (S)-3-methyl-2-oxopentanoate + H2O [RHEA:27694]
  (2R)-2,3-dihydroxy-3-methylbutanoate = 3-methyl-2-oxobutanoate + H2O [RHEA:24809]
Step 4 of 4: branched-chain-amino-acid transaminase (EC 2.6.1.42). Genes: SAMN04488522_103171 (A0A1M5DCF3)
  L-leucine + 2-oxoglutarate = 4-methyl-2-oxopentanoate + L-glutamate [RHEA:18321]
  L-isoleucine + 2-oxoglutarate = (S)-3-methyl-2-oxopentanoate + L-glutamate [RHEA:24801]
  L-valine + 2-oxoglutarate = 3-methyl-2-oxobutanoate + L-glutamate [RHEA:24813]
Step 4 of 4: branched-chain-amino-acid transaminase (EC 2.6.1.42). Genes: ilvE (SAMN04488522_102185, A0A1M4Z5H3)
  L-isoleucine + 2-oxoglutarate = (S)-3-methyl-2-oxopentanoate + L-glutamate [RHEA:24801]
  L-valine + 2-oxoglutarate = 3-methyl-2-oxobutanoate + L-glutamate [RHEA:24813]
  L-leucine + 2-oxoglutarate = 4-methyl-2-oxopentanoate + L-glutamate [RHEA:18321]

Pathway: L-valine biosynthesis (amino-acid biosynthesis) in Pedobacter caeni.
